# Methane metabolism - Azoarcus olearius BH72
KEGG pathway azo00680
Organism: Azoarcus olearius BH72 (Prokaryotes > Bacteria > Betaproteobacteria > Azoarcus)
The steps and any description are KEGG's general ones. This genome's genes are matched to them by orthology.
Class: Metabolism > Energy metabolism

Methane is metabolized principally by methanotrophs and methanogens in the global carbon cycle. Methanotrophs consume methane as the only source of carbon, while methanogens produce methane as a metabolic byproduct. Methylotrophs, which are microorganisms that can obtain energy for growth by oxidizing one-carbon compounds, such as methanol and methane, are situated between methanotrophs and methanogens. Methanogens can obtain energy for growth by converting a limited number of substrates to methane under anaerobic conditions. Three types of methanogenic pathways are known: CO2 to methane, methanol to methane, and acetate to methane. Methanogens use 2-mercaptoethanesulfonate (CoM; coenzyme M) as the terminal methyl carrier in methanogenesis and have four enzymes for CoM biosynthesis. Coenzyme B-Coenzyme M heterodisulfide reductase (Hdr), requiring for the final reaction steps of methanogenic pathway, is divided into two types: cytoplasmic HdrABC in most methanogens and membrane-bound HdrED in Methanosarcina species. In methanotrophs and methyltrophs methane is oxidized to form formaldehyde, which is at the diverging point for further oxidation to CO2 for energy source and assimilation for biosynthesis. There are three pathways that convert formaldehyde to C2 or C3 compounds: serine pathway, ribulose monophosphate pathway, and xylulose monophosphate pathway. The first two pathways are found in prokaryotes and the third is found in yeast. As a special case of methylotrophs, various amines can be used as carbon sources in trimethylamine metabolism.

Serine biosynthesis, glycerate-3P => serine (module M00020, complete in this genome):
1. 3-Phospho-D-glycerate => 3-Phosphonooxypyruvate. 3-Phospho-D-glycerate + NAD+ <=> 3-Phosphonooxypyruvate + NADH + H+ (R01513, EC 1.1.1.95). Catalysed by D-3-phosphoglycerate dehydrogenase / 2-oxoglutarate reductase: serA (azo3099).
2. 3-Phosphonooxypyruvate => O-Phospho-L-serine. O-Phospho-L-serine + 2-Oxoglutarate <=> 3-Phosphonooxypyruvate + L-Glutamate (R04173, EC 2.6.1.52). Catalysed by phosphoserine aminotransferase: serC (azo1067).
3. O-Phospho-L-serine => L-Serine. O-Phospho-L-serine + H2O <=> L-Serine + Orthophosphate (R00582, EC 3.1.3.3). Catalysed by phosphoserine phosphatase: serB (azo1668); phosphoserine / homoserine phosphotransferase: thrH (azo3743).

Formaldehyde assimilation, serine pathway (module M00346, partly present):
1. Glycine => L-Serine. 5,10-Methylenetetrahydrofolate + Glycine + H2O <=> Tetrahydrofolate + L-Serine (R00945, EC 2.1.2.1). Catalysed by glycine hydroxymethyltransferase: glyA (azo2801).
2. L-Serine => Hydroxypyruvate. Reaction R00588. No gene is listed for this step.
3. Hydroxypyruvate => D-Glycerate. D-Glycerate + NAD+ <=> Hydroxypyruvate + NADH + H+ (R01388, EC 1.1.1.29). Catalysed by glycerate dehydrogenase: azo0826.
4. D-Glycerate => 2-Phospho-D-glycerate. D-Glycerate + ATP <=> 2-Phospho-D-glycerate + ADP (R08572, EC 2.7.1.165). Catalysed by glycerate 2-kinase: ttuD (azo1162).
5. 2-Phospho-D-glycerate <=> Phosphoenolpyruvate. 2-Phospho-D-glycerate <=> Phosphoenolpyruvate + H2O (R00658, EC 4.2.1.11). Catalysed by enolase 1/2/3: eno (azo2144).
6. Phosphoenolpyruvate => Oxaloacetate. Orthophosphate + Oxaloacetate <=> H2O + Phosphoenolpyruvate + CO2 (R00345, EC 4.1.1.31). Catalysed by phosphoenolpyruvate carboxylase: ppc (azo0992).
7. Oxaloacetate => (S)-Malate. (S)-Malate + NAD+ <=> Oxaloacetate + NADH + H+ (R00342, EC 1.1.1.37). Catalysed by malate dehydrogenase: mdh (azo1547).
8. (S)-Malate => L-Malyl-CoA. Reaction R01256. No gene is listed for this step.
9. L-Malyl-CoA => Glyoxylate. Reaction R00473. No gene is listed for this step.
10. Glyoxylate => Glycine. Reaction R00588. No gene is listed for this step.

Formaldehyde assimilation, xylulose monophosphate pathway (module M00344, partly present):
1. Formaldehyde => Glycerone. Reaction R01440. No gene is listed for this step.
2. Glycerone => Glycerone phosphate. Reaction R01011. No gene is listed for this step.
3. Glycerone phosphate <=> D-Fructose 1,6-bisphosphate. D-Fructose 1,6-bisphosphate <=> Glycerone phosphate + D-Glyceraldehyde 3-phosphate (R01068, EC 4.1.2.13). Catalysed by fructose-bisphosphate aldolase, class II: fba (azo2843).
4. D-Fructose 1,6-bisphosphate => D-Fructose 6-phosphate. D-Fructose 1,6-bisphosphate + H2O <=> D-Fructose 6-phosphate + Orthophosphate (R00762, EC 3.1.3.11). Catalysed by fructose-1,6-bisphosphatase I: cbbF (azo0968).

Further reactions:
- Acetate <=> Acetyl phosphate. ATP + Acetate <=> ADP + Acetyl phosphate (R00315, EC 2.7.2.1). Catalysed by acetate kinase: ackA (azo3639).
- Acetyl phosphate <=> Acetyl-CoA. Acetyl-CoA + Orthophosphate <=> CoA + Acetyl phosphate (R00230, EC 2.3.1.8). Catalysed by phosphate acetyltransferase: pta (azo3638).
- Acetate <=> Acetyl-CoA. ATP + Acetate + CoA <=> AMP + Diphosphate + Acetyl-CoA (R00235, EC 6.2.1.1). Catalysed by acetyl-CoA synthetase: acsB (azo2414).
- (2R)-3-Sulfolactate => 3-Sulfopyruvate. (2R)-3-Sulfolactate + NAD+ <=> 3-Sulfopyruvate + NADH + H+ (R07136, EC 1.1.1.37). Catalysed by malate dehydrogenase: mdh.
- D-Fructose 6-phosphate => D-Fructose 1,6-bisphosphate. ATP + D-Fructose 6-phosphate <=> ADP + D-Fructose 1,6-bisphosphate (R00756, EC 2.7.1.11). Catalysed by ATP-dependent phosphofructokinase / diphosphate-dependent phosphofructokinase: pfkA (azo1474).
- CO2 <=> CO. CO + H2O + 2 Oxidized ferredoxin <=> CO2 + 2 Reduced ferredoxin + 2 H+ (R07157, EC 1.2.7.4). Catalysed by anaerobic carbon-monoxide dehydrogenase iron sulfur subunit: azo2931.
- L-Serine => 5,10-Methylenetetrahydromethanopterin. L-Serine + 5,6,7,8-Tetrahydromethanopterin <=> 5,10-Methylenetetrahydromethanopterin + Glycine + H2O (R09099, EC 2.1.2.1). Catalysed by glycine hydroxymethyltransferase: glyA.
- 2-Phospho-D-glycerate <=> 3-Phospho-D-glycerate (R01518, EC 5.4.2.11). Catalysed by 2,3-bisphosphoglycerate-dependent phosphoglycerate mutase: gpmA (azo2808); 2,3-bisphosphoglycerate-dependent phosphoglycerate mutase: gpmB (azo2798).
- Formate => CO2. Formate + NAD+ <=> H+ + CO2 + NADH (R00519, EC 1.17.1.9). Catalysed by formate dehydrogenase major subunit: fdhA1 (azo3038), fdhA2 (azo3482); formate dehydrogenase iron-sulfur subunit: fdhB (azo3481); formate dehydrogenase subunit gamma: fdhC (azo3479); formate dehydrogenase beta subunit: fdh1B (azo3039).
- Pyruvate => Phosphoenolpyruvate. ATP + Pyruvate + H2O <=> AMP + Phosphoenolpyruvate + Orthophosphate (R00199, EC 2.7.9.2). Catalysed by pyruvate, water dikinase: ppsA1 (azo2167).
- Methylamine => Formaldehyde. Methylamine + H2O + 2 Amicyanin <=> Formaldehyde + Ammonia + 2 Reduced amicyanin + 2 H+ (R00606, EC 1.4.9.1). Catalysed by quinohemoprotein amine dehydrogenase: qhpA (azo1239); methylamine dehydrogenase light chain: mauA (azo2257); methylamine dehydrogenase heavy chain: maub (azo2260).
- S-(Hydroxymethyl)glutathione => S-Formylglutathione. S-(Hydroxymethyl)glutathione + NAD+ <=> S-Formylglutathione + NADH + H+ (R06983, EC 1.1.1.284). Catalysed by S-(hydroxymethyl)glutathione dehydrogenase / alcohol dehydrogenase: adhC (azo3623).
- S-Formylglutathione => Formate. S-Formylglutathione + H2O <=> Formate + Glutathione (R00527, EC 3.1.2.12). Catalysed by S-formylglutathione hydrolase: azo3624.
- Methylamine => N-Methyl-L-glutamate. Methylamine + L-Glutamate <=> Ammonia + N-Methyl-L-glutamate (R01586, EC 2.1.1.21). Catalysed by methylamine---glutamate N-methyltransferase subunit A: glxB (azo3011); methylamine---glutamate N-methyltransferase subunit B: glxC (azo3012); methylamine---glutamate N-methyltransferase subunit C: glxD (azo3013).

Modules complete in this genome:
- Serine biosynthesis, glycerate-3P => serine (M00020)
